# Novobiocin biosynthesis - Paenibacillus sabinae
KEGG pathway psab00401
Organism: Paenibacillus sabinae (Prokaryotes > Bacteria > Bacilli > Paenibacillus)
Derived from the reference map by orthology, which does not show that the pathway is active here.
Class: Metabolism > Biosynthesis of other secondary metabolites

Reactions:
- L-Tyrosine <=> 3-(4-Hydroxyphenyl)pyruvate. L-Tyrosine + 2-Oxoglutarate <=> 3-(4-Hydroxyphenyl)pyruvate + L-Glutamate (R00734, EC 2.6.1.1, 2.6.1.9). Catalysed by aspartate aminotransferase: PSAB_21165; histidinol-phosphate aminotransferase: PSAB_15825, PSAB_09915, PSAB_09945, PSAB_13085.
- Prephenate => 3-(4-Hydroxyphenyl)pyruvate. Prephenate + NAD+ <=> 3-(4-Hydroxyphenyl)pyruvate + CO2 + NADH + H+ (R01728, EC 1.3.1.12). Catalysed by prephenate dehydrogenase: PSAB_15820.

Compounds on the reference map, across all species:
L-Tyrosine; L-Proline; Prephenate; 3-(4-Hydroxyphenyl)pyruvate; Coumermycin A1; Novobiocin; Clorobiocin; 3-Dimethylallyl-4-hydroxyphenylpyruvate; 3-Dimethylallyl-4-hydroxymandelic acid; 3-Dimethylallyl-4-hydroxybenzoate; 3-Dimethylallyl-4-hydroxybenzaldehyde; 3-Dimethylallyl-beta-hydroxy-L-tyrosyl-[pcp]; L-Tyrosyl-[pcp]; beta-Hydroxy-L-tyrosyl-[pcp]; beta-Keto-L-tyrosyl-[pcp]; 2-Hydroxy-beta-keto-L-tyrosyl-[pcp]; 3-Amino-4,7-dihydroxycoumarin; 3-Amino-4,7-dihydroxy-8-chlorocoumarin; L-Prolyl-[pcp]; Chlorobiocic acid; Novclobiocin 105; Novclobiocin 104; Novobiocic acid; Demethyldecarbamoylnovobiocin; Decarbamoylnovobiocin; 3-Methylpyrrole-2,4-dicarboxylic acid; Coumermic acid; Coumermycin D; dTDP-5-dimethyl-L-lyxose; Pyrrole-2-carbonyl-[pcp]; 8-Demethylnovobiocic acid; 5-[[(4,7-Dihydroxy-2-oxo-2H-1-benzopyran-3-yl)amino]carbonyl]-4-methyl-1H-pyrrole-3-carboxylate

Related pathways:
- Arginine and proline metabolism; Phenylalanine, tyrosine and tryptophan biosynthesis; Polyketide sugar unit biosynthesis
